L-phenylalanine biosynthesis in Pseudomonas cavernicola

Class: Amino-acid biosynthesis. Proteins placed by automatic annotation (unreviewed entries).

Sub-pathway: phenylpyruvate from prephenate
Step 1 of 1: prephenate dehydratase (EC 4.2.1.51); chorismate mutase (EC 5.4.99.5). Genes: D3879_11555 (A0A418XMY1)
  prephenate + H(+) = 3-phenylpyruvate + CO2 + H2O [RHEA:21648]
  chorismate = prephenate [RHEA:13897]
